Cell cycle organisation > organellar DNA replication > DNA gyrase complex > subunit B
Eragrostis curvula, MapMan bin assignment (PLAZA 5.0)

Identifier: 13.5.3.2
Parent bin: Cell cycle organisation > organellar DNA replication > DNA gyrase complex

Genes assigned to this bin (2):
- EJB05_32312
- EJB05_32301
